Isopentenyl diphosphate biosynthesis via DXP pathway in Coprobacter secundus subsp. similis

Class: Isoprenoid biosynthesis. Proteins placed by automatic annotation (unreviewed entries).

Sub-pathway: isopentenyl diphosphate from 1-deoxy-D-xylulose 5-phosphate
Step 1 of 6: 1-deoxy-D-xylulose-5-phosphate reductoisomerase (EC 1.1.1.267). Genes: dxr (Cop2CBH44_10750, A0A7G1HVB1)
  2-C-methyl-D-erythritol 4-phosphate + NADP(+) = 1-deoxy-D-xylulose 5-phosphate + NADPH + H(+) [RHEA:13717]
Step 2 of 6: 2-C-methyl-D-erythritol 4-phosphate cytidylyltransferase (EC 2.7.7.60). Genes: ispD (Cop2CBH44_12440, A0A7G1HWF9)
  2-C-methyl-D-erythritol 4-phosphate + CTP + H(+) = 4-CDP-2-C-methyl-D-erythritol + diphosphate [RHEA:13429]
Step 3 of 6: 4-(cytidine 5'-diphospho)-2-C-methyl-D-erythritol kinase (EC 2.7.1.148). Genes: ispE (Cop2CBH44_28880, A0A7G1HXU3)
  4-CDP-2-C-methyl-D-erythritol + ATP = 4-CDP-2-C-methyl-D-erythritol 2-phosphate + ADP + H(+) [RHEA:18437]
Step 4 of 6: 2-C-methyl-D-erythritol 2,4-cyclodiphosphate synthase (EC 4.6.1.12). Genes: ispF (Cop2CBH44_25160, A0A7G1HYQ9)
  4-CDP-2-C-methyl-D-erythritol 2-phosphate = 2-C-methyl-D-erythritol 2,4-cyclic diphosphate + CMP [RHEA:23864]
Step 5 of 6: (E)-4-hydroxy-3-methylbut-2-enyl-diphosphate synthase (flavodoxin) (EC 1.17.7.3); (E)-4-hydroxy-3-methylbut-2-enyl-diphosphate synthase (ferredoxin) (EC 1.17.7.1). Genes: ispG (Cop2CBH44_24430, A0A7G1HWX1)
  (2E)-4-hydroxy-3-methylbut-2-enyl diphosphate + oxidized [flavodoxin] + H2O + 2 H(+) = 2-C-methyl-D-erythritol 2,4-cyclic diphosphate + reduced [flavodoxin] [RHEA:43604]
  (2E)-4-hydroxy-3-methylbut-2-enyl diphosphate + 2 oxidized [2Fe-2S]-[ferredoxin] + H2O = 2-C-methyl-D-erythritol 2,4-cyclic diphosphate + 2 reduced [2Fe-2S]-[ferredoxin] + H(+) [RHEA:26119]
Step 6 of 6: 4-hydroxy-3-methylbut-2-enyl diphosphate reductase (EC 1.17.7.4). Genes: ispH (Cop2CBH44_18160, A0A7G1HWQ8)
  isopentenyl diphosphate + 2 oxidized [2Fe-2S]-[ferredoxin] + H2O = (2E)-4-hydroxy-3-methylbut-2-enyl diphosphate + 2 reduced [2Fe-2S]-[ferredoxin] + 2 H(+) [RHEA:24488]
  dimethylallyl diphosphate + 2 oxidized [2Fe-2S]-[ferredoxin] + H2O = (2E)-4-hydroxy-3-methylbut-2-enyl diphosphate + 2 reduced [2Fe-2S]-[ferredoxin] + 2 H(+) [RHEA:24825]
